Organism: Brachidontes exustus. Proteins placed by automatic annotation (unreviewed entries).

Member: cytochrome-c oxidase (EC 7.1.1.9). Genes: Q2YFH1, Q2YFH3, Q2YFH7, Q2YFP5, COI (Q5Y9J6), COX1 (A0A0U1X9Z2)
  4 Fe(II)-[cytochrome c] + O2 + 8 H(+)(in) = 4 Fe(III)-[cytochrome c] + 2 H2O + 4 H(+)(out) [RHEA:11436]

Pathway: oxidative phosphorylation (energy metabolism) in Brachidontes exustus.
